Organism: Thellungiella parvula
Source: PlantRegMap
Method: promoter motif matches that lie in conserved elements or pass the FunTFBS conservation filter

Targets with a functional binding site (FunTFBS) (14):
Tp1g28530, Tp1g28720, Tp1g36430, Tp2g01180, Tp2g26250, Tp2g26500, Tp3g00120, Tp3g01460, Tp3g17360, Tp5g32020, Tp6g04700, Tp7g00820, Tp7g15190, Tp7g29740

Targets with a motif in a conserved element (96):
Tp1g04060, Tp1g06940, Tp1g07200, Tp1g08080, Tp1g13530, Tp1g17300, Tp1g17790, Tp1g18360, Tp1g18680, Tp1g19930, Tp1g20860, Tp1g20890, Tp1g23040, Tp1g25860, Tp1g26160, Tp1g29110, Tp1g32390, Tp1g33770, Tp1g35510, Tp1g36220, Tp1g39440, Tp1g41520, Tp1g41870, Tp2g00100, Tp2g04070,
Tp2g05330, Tp2g07230, Tp2g12160, Tp2g16970, Tp2g20520, Tp2g24000, Tp2g25150, Tp2g28570, Tp3g03920, Tp3g07840, Tp3g08700, Tp3g16790, Tp3g19300, Tp3g19420, Tp3g21610, Tp3g26310, Tp3g29330, Tp3g30470, Tp3g30800, Tp3g31660, Tp4g02460, Tp4g02670, Tp4g04430, Tp4g10820, Tp4g12050,
Tp4g13140, Tp4g17330, Tp4g20730, Tp4g23970, Tp4g27120, Tp5g00210, Tp5g01170, Tp5g01990, Tp5g02920, Tp5g04950, Tp5g09680, Tp5g10500, Tp5g13360, Tp5g13880, Tp5g22260, Tp5g23340, Tp5g30020, Tp5g31480, Tp5g32000, Tp5g32010, Tp5g32820, Tp5g34990, Tp6g00540, Tp6g00550, Tp6g03830,
Tp6g07300, Tp6g07350, Tp6g13390, Tp6g25610, Tp6g25620, Tp6g30020, Tp6g33580, Tp6g34080, Tp6g38160, Tp7g02660, Tp7g09390, Tp7g16310, Tp7g16510, Tp7g16630, Tp7g18530, Tp7g20500, Tp7g21780, Tp7g22580, Tp7g26590, Tp7g28930, Tp7g35570

Regulon: Tp1g22660 targets
